2490856.3 (emmamglass/ProbioticsAndWomensHealth): Toluene degradation
Organism: Paenibacillus oralis
4 reactions and 3 genes.
The model file names no subsystems; reactions are grouped by the subsystem or pathway that their identifiers have in BiGG, VMH, KEGG or MetaCyc, so a group may be only a fragment of its pathway.
Identifiers like llu:AKJ09_01258 are KEGG genes, often of other species, which seem to stand in for this genome's matching genes.

1. Dienelactone Hydrolase (rxn16084_c), EC 3.1.1.45
   2-Chloro-5-methyl-cis-dienelactone + H2O <=> 2-Chloro-5-methylmaleylacetate + H+  (cytosol)
   Genes: llu:AKJ09_01258 or agv:OJF2_09850

2. Dienelactone Hydrolase (rxn16082_c), EC 3.1.1.45
   3-Chloro-2-methylmaleylacetate + H+ => 3-Chloro-2-methyldienelactone + H2O  (cytosol)
   Genes: llu:AKJ09_01258 or agv:OJF2_09850

3. 4-Methylmuconolactone lyase (decyclizing) (rxn03612_c), EC 5.5.1.1, 5.5.1.7
   4-Methylmuconolactone => H+ + 3-Methyl-cis,cis-muconate  (cytosol)
   Genes: pdx:Psed_0821

4. muconate cycloisomerase (rxn16091_c), EC 5.5.1.1
   3-Methyl-cis,cis-muconate + H+ <=> 3-Methylmuconolactone  (cytosol)
   Genes: pdx:Psed_0821

Genes: llu:AKJ09_01258, agv:OJF2_09850, pdx:Psed_0821